A KEGG organism pathway
Organism: Polynucleobacter duraquae (Prokaryotes > Bacteria > Betaproteobacteria > Polynucleobacter)
Projected from a reference pathway through KEGG orthologs, so not all of it need apply to this organism.

Reactions
- L-Tyrosine => L-Tyrosyl-tRNA(Tyr). ATP + L-Tyrosine + tRNA(Tyr) <=> AMP + Diphosphate + L-Tyrosyl-tRNA(Tyr) (R02918, EC 6.1.1.1). Catalysed by tyrosyl-tRNA synthetase: CL55_00018660.
- L-Alanine => L-Alanyl-tRNA. ATP + L-Alanine + tRNA(Ala) <=> AMP + Diphosphate + L-Alanyl-tRNA (R03038, EC 6.1.1.7). Catalysed by alanyl-tRNA synthetase: CL55_00017140.
- L-Arginine => L-Arginyl-tRNA(Arg). ATP + L-Arginine + tRNA(Arg) <=> AMP + Diphosphate + L-Arginyl-tRNA(Arg) (R03646, EC 6.1.1.19). Catalysed by arginyl-tRNA synthetase: CL55_00019620.
- L-Asparaginyl-tRNA(Asn) => L-Aspartyl-tRNA(Asn). L-Asparaginyl-tRNA(Asn) + L-Glutamate + Orthophosphate + ADP <=> L-Aspartyl-tRNA(Asn) + L-Glutamine + ATP + H2O (R04212, EC 6.3.5.6). Catalysed by aspartyl-tRNA(Asn)/glutamyl-tRNA(Gln) amidotransferase subunit A: CL55_00020040; aspartyl-tRNA(Asn)/glutamyl-tRNA(Gln) amidotransferase subunit B: CL55_00020030; aspartyl-tRNA(Asn)/glutamyl-tRNA(Gln) amidotransferase subunit C: CL55_00020050.
- L-Cysteine => L-Cysteinyl-tRNA(Cys). ATP + L-Cysteine + tRNA(Cys) <=> AMP + Diphosphate + L-Cysteinyl-tRNA(Cys) (R03650, EC 6.1.1.16). Catalysed by cysteinyl-tRNA synthetase: CL55_00009750.
- L-Glutamine => Glutaminyl-tRNA. ATP + L-Glutamine + tRNA(Gln) <=> AMP + Diphosphate + Glutaminyl-tRNA (R03652, EC 6.1.1.18). Catalysed by glutaminyl-tRNA synthetase: CL55_00017170.
- Glutaminyl-tRNA => L-Glutamyl-tRNA(Gln). Glutaminyl-tRNA + L-Glutamate + Orthophosphate + ADP <=> L-Glutamyl-tRNA(Gln) + L-Glutamine + ATP + H2O (R03905, EC 6.3.5.7). Catalysed by aspartyl-tRNA(Asn)/glutamyl-tRNA(Gln) amidotransferase subunit A: CL55_00020040; aspartyl-tRNA(Asn)/glutamyl-tRNA(Gln) amidotransferase subunit B: CL55_00020030; aspartyl-tRNA(Asn)/glutamyl-tRNA(Gln) amidotransferase subunit C: CL55_00020050.
- Glycine => Glycyl-tRNA(Gly). ATP + Glycine + tRNA(Gly) <=> AMP + Diphosphate + Glycyl-tRNA(Gly) (R03654, EC 6.1.1.14). Catalysed by glycyl-tRNA synthetase alpha chain: CL55_00018480; glycyl-tRNA synthetase beta chain: CL55_00018490.
- L-Histidine => L-Histidyl-tRNA(His). ATP + L-Histidine + tRNA(His) <=> AMP + Diphosphate + L-Histidyl-tRNA(His) (R03655, EC 6.1.1.21). Catalysed by histidyl-tRNA synthetase: CL55_00011880.
- L-Isoleucine => L-Isoleucyl-tRNA(Ile). ATP + L-Isoleucine + tRNA(Ile) <=> AMP + Diphosphate + L-Isoleucyl-tRNA(Ile) (R03656, EC 6.1.1.5). Catalysed by isoleucyl-tRNA synthetase: CL55_00017300.
- L-Leucine => L-Leucyl-tRNA. ATP + L-Leucine + tRNA(Leu) <=> AMP + Diphosphate + L-Leucyl-tRNA (R03657, EC 6.1.1.4). Catalysed by leucyl-tRNA synthetase: CL55_00002370.
- L-Lysine => L-Lysyl-tRNA. ATP + L-Lysine + tRNA(Lys) <=> AMP + Diphosphate + L-Lysyl-tRNA (R03658, EC 6.1.1.6). Catalysed by lysyl-tRNA synthetase, class II: CL55_00014330.
- L-Methionine => L-Methionyl-tRNA. ATP + L-Methionine + tRNA(Met) <=> AMP + Diphosphate + L-Methionyl-tRNA (R03659, EC 6.1.1.10). Catalysed by methionyl-tRNA synthetase: CL55_00005570.
- L-Methionyl-tRNA + 10-Formyltetrahydrofolate <=> Tetrahydrofolate + N-Formylmethionyl-tRNA (R03940, EC 2.1.2.9). Catalysed by methionyl-tRNA formyltransferase: CL55_00005530, CL55_00014230, CL55_00014930, CL55_00020500.
- L-Phenylalanine => L-Phenylalanyl-tRNA(Phe). ATP + L-Phenylalanine + tRNA(Phe) <=> AMP + Diphosphate + L-Phenylalanyl-tRNA(Phe) (R03660, EC 6.1.1.20). Catalysed by phenylalanyl-tRNA synthetase alpha chain: CL55_00009360; phenylalanyl-tRNA synthetase beta chain: CL55_00009370.
- L-Proline => L-Prolyl-tRNA(Pro). ATP + L-Proline + tRNA(Pro) <=> AMP + Diphosphate + L-Prolyl-tRNA(Pro) (R03661, EC 6.1.1.15). Catalysed by prolyl-tRNA synthetase: CL55_00002050.
- L-Serine => L-Seryl-tRNA(Ser). ATP + L-Serine + tRNA(Ser) <=> AMP + Diphosphate + L-Seryl-tRNA(Ser) (R03662, EC 6.1.1.11). Catalysed by seryl-tRNA synthetase: CL55_00006020.
- L-Threonine => L-Threonyl-tRNA(Thr). ATP + L-Threonine + tRNA(Thr) <=> AMP + Diphosphate + L-Threonyl-tRNA(Thr) (R03663, EC 6.1.1.3). Catalysed by threonyl-tRNA synthetase: CL55_00009320.
- L-Tryptophan => L-Tryptophanyl-tRNA(Trp). ATP + L-Tryptophan + tRNA(Trp) <=> AMP + Diphosphate + L-Tryptophanyl-tRNA(Trp) (R03664, EC 6.1.1.2). Catalysed by tryptophanyl-tRNA synthetase: CL55_00009620.
- L-Valine => L-Valyl-tRNA(Val). ATP + L-Valine + tRNA(Val) <=> AMP + Diphosphate + L-Valyl-tRNA(Val) (R03665, EC 6.1.1.9). Catalysed by valyl-tRNA synthetase: CL55_00017110.
- L-Aspartate => L-Aspartyl-tRNA(Asp). tRNA(Asp) + L-Aspartate + ATP <=> L-Aspartyl-tRNA(Asp) + Diphosphate + AMP (R05577, EC 6.1.1.12). Catalysed by aspartyl-tRNA synthetase: CL55_00018770.
- L-Glutamate => L-Glutamyl-tRNA(Glu). tRNA(Glu) + L-Glutamate + ATP <=> L-Glutamyl-tRNA(Glu) + Diphosphate + AMP (R05578, EC 6.1.1.17). Catalysed by glutamyl-tRNA synthetase: CL55_00010530.
- L-Serine => L-Seryl-tRNA(Sec). ATP + L-Serine + tRNA(Sec) <=> AMP + Diphosphate + L-Seryl-tRNA(Sec) (R08218, EC 6.1.1.11). Catalysed by seryl-tRNA synthetase: CL55_00006020.

Other genes on the map
- CL55_00020750: tRNA-Ala [K14218]
- CL55_00021000: tRNA-Ala [K14218]
- CL55_00020730: tRNA-Arg [K14219]
- CL55_00020880: tRNA-Arg [K14219]
- CL55_00020910: tRNA-Arg [K14219]
- CL55_00020920: tRNA-Arg [K14219]
- CL55_00020970: tRNA-Arg [K14219]
- CL55_00020960: tRNA-Asn [K14220]
- CL55_00021020: tRNA-Asp [K14221]
- CL55_00021050: tRNA-Cys [K14222]
- CL55_00021090: tRNA-Gln [K14223]
- CL55_00021010: tRNA-Glu [K14224]
- CL55_00020770: tRNA-Gly [K14225]
- CL55_00021060: tRNA-Gly [K14225]
- CL55_00020840: tRNA-His [K14226]
- CL55_00020740: tRNA-Ile [K14227]
- CL55_00020820: tRNA-Leu [K14228]
- CL55_00020850: tRNA-Leu [K14228]
- CL55_00020890: tRNA-Leu [K14228]
- CL55_00020980: tRNA-Leu [K14228]
- CL55_00021030: tRNA-Leu [K14228]
- CL55_00020810: tRNA-Lys [K14229]
- CL55_00021040: tRNA-Met [K14230]
- CL55_00021070: tRNA-Met [K14230]
- CL55_00021080: tRNA-Met [K14230]
- CL55_00021100: tRNA-Phe [K14231]
- CL55_00020900: tRNA-Pro [K14232]
- CL55_00020940: tRNA-Pro [K14232]
- CL55_00020830: tRNA-Ser [K14233]
- CL55_00020860: tRNA-Ser [K14233]
- CL55_00020870: tRNA-Ser [K14233]
- CL55_00020950: tRNA-Ser [K14233]
- CL55_00020780: tRNA-Thr [K14234]
- CL55_00020800: tRNA-Thr [K14234]
- CL55_00020790: tRNA-Trp [K14235]
- CL55_00020760: tRNA-Tyr [K14236]
- CL55_00020930: tRNA-Val [K14237]
- CL55_00020990: tRNA-Val [K14237]

Name of this pathway: Aminoacyl-tRNA biosynthesis - Polynucleobacter duraquae
KEGG pathway pdq00970
Class: Genetic Information Processing > Translation
